# Purine metabolism - Rhizobium johnstonii
KEGG pathway rle00230
Organism: Rhizobium johnstonii (Prokaryotes > Bacteria > Alphaproteobacteria > Rhizobium)
Derived from the reference map by orthology, which does not show that the pathway is active here.
Class: Metabolism > Nucleotide metabolism

Adenine ribonucleotide degradation, AMP => Urate (module M00958, complete in this genome)
(1) AMP => IMP. Reaction R00181. No gene is listed for this step.
(2) IMP => Inosine. IMP + H2O <=> Inosine + Orthophosphate (R01126, EC 3.1.3.5). Catalysed by 5'/3'-nucleotidase: surE (RL2050); 5'-nucleotidase / UDP-sugar diphosphatase: RL4075.
(3) From the substrate of step 1: AMP => Adenosine. AMP + H2O <=> Adenosine + Orthophosphate (R00183, EC 3.1.3.5). Catalysed by 5'/3'-nucleotidase: surE; 5'-nucleotidase / UDP-sugar diphosphatase: RL4075.
(4) Adenosine => Inosine. Adenosine + H2O <=> Inosine + Ammonia (R01560, EC 3.5.4.4). Catalysed by adenosine deaminase: RL0206; purine-nucleoside/S-methyl-5'-thioadenosine phosphorylase / adenosine deaminase: RL3465.
(5) Inosine <=> Hypoxanthine. Inosine + Orthophosphate <=> Hypoxanthine + alpha-D-Ribose 1-phosphate (R01863, EC 2.4.2.1). Catalysed by purine-nucleoside phosphorylase: punA (RL0201); purine-nucleoside/S-methyl-5'-thioadenosine phosphorylase / adenosine deaminase: RL3465.
(6) Hypoxanthine => Xanthine. Hypoxanthine + NAD+ + H2O <=> Xanthine + NADH + H+ (R01768, EC 1.17.1.4). Catalysed by xanthine dehydrogenase YagR molybdenum-binding subunit: yagR (pRL120300); xanthine dehydrogenase YagS FAD-binding subunit: yagS (pRL120301); xanthine dehydrogenase small subunit: xdhA (RL3570); xanthine dehydrogenase large subunit: xdhB (RL3571); xanthine dehydrogenase YagT iron-sulfur-binding subunit: yagT (pRL120302).
(7) Xanthine => Urate. Xanthine + NAD+ + H2O <=> Urate + NADH + H+ (R02103, EC 1.17.1.4). Catalysed by xanthine dehydrogenase YagR molybdenum-binding subunit: yagR; xanthine dehydrogenase YagS FAD-binding subunit: yagS; xanthine dehydrogenase small subunit: xdhA; xanthine dehydrogenase large subunit: xdhB; xanthine dehydrogenase YagT iron-sulfur-binding subunit: yagT.

Guanine ribonucleotide biosynthesis, IMP => GDP,GTP (module M00050, complete in this genome)
(1) IMP => Xanthosine 5'-phosphate. IMP + NAD+ + H2O <=> Xanthosine 5'-phosphate + NADH + H+ (R01130, EC 1.1.1.205). Catalysed by IMP dehydrogenase: guaB (RL0847).
(2) Xanthosine 5'-phosphate => GMP. ATP + Xanthosine 5'-phosphate + Ammonia <=> AMP + Diphosphate + GMP (R01230, EC 6.3.5.2). Catalysed by GMP synthase (glutamine-hydrolysing): RL0251, RL4500, guaA (RL0315). Alternatively: ATP + Xanthosine 5'-phosphate + L-Glutamine + H2O <=> AMP + Diphosphate + GMP + L-Glutamate (R01231, EC 6.3.5.2). Catalysed by GMP synthase (glutamine-hydrolysing): RL0251, RL4500, guaA.
(3) GMP <=> GDP. ATP + GMP <=> ADP + GDP (R00332, EC 2.7.4.8). Catalysed by guanylate kinase: gmk (RL1563).
(4) GDP <=> GTP. ATP + GDP <=> ADP + GTP (R00330, EC 2.7.4.6). Catalysed by nucleoside-diphosphate kinase: ndk (RL1580).

Adenine ribonucleotide biosynthesis, IMP => ADP,ATP (module M00049, complete in this genome)
(1) IMP => N6-(1,2-Dicarboxyethyl)-AMP. GTP + IMP + L-Aspartate <=> GDP + Orthophosphate + N6-(1,2-Dicarboxyethyl)-AMP (R01135, EC 6.3.4.4). Catalysed by adenylosuccinate synthase: purA (RL3768).
(2) N6-(1,2-Dicarboxyethyl)-AMP => AMP. N6-(1,2-Dicarboxyethyl)-AMP <=> Fumarate + AMP (R01083, EC 4.3.2.2). Catalysed by adenylosuccinate lyase: purB (RL2601).
(3) AMP <=> ADP. ATP + AMP <=> 2 ADP (R00127, EC 2.7.4.3). Catalysed by adenylate kinase: adk1 (RL1795), adk2 (pRL100122).
(4) ADP <=> ATP. ATP + NDP <=> ADP + Nucleoside triphosphate (R00331, EC 2.7.4.6). Catalysed by nucleoside-diphosphate kinase: ndk.

Deoxyribonucleotide biosynthesis, ADP/GDP/CDP/UDP => dATP/dGTP/dCTP/dUTP (module M00053, complete in this genome)
(1) ADP => dADP. dADP + Thioredoxin disulfide + H2O <=> Thioredoxin + ADP (R02017, EC 1.17.4.1). Catalysed by ribonucleoside-diphosphate reductase alpha chain: RL1945, nrdE (RL4259); ribonucleoside-diphosphate reductase beta chain: nrdF (RL4258).
(2) dADP <=> dATP. ATP + dADP <=> ADP + dATP (R01137, EC 2.7.4.6). Catalysed by nucleoside-diphosphate kinase: ndk.
(3) New starting compound: GDP => dGDP. dGDP + Thioredoxin disulfide + H2O <=> GDP + Thioredoxin (R02019, EC 1.17.4.1). Catalysed by ribonucleoside-diphosphate reductase alpha chain: RL1945, nrdE; ribonucleoside-diphosphate reductase beta chain: nrdF.
(4) dGDP <=> dGTP. ATP + dGDP <=> ADP + dGTP (R01857, EC 2.7.4.6). Catalysed by nucleoside-diphosphate kinase: ndk.
(5) New starting compound: CDP => dCDP. dCDP + Thioredoxin disulfide + H2O <=> Thioredoxin + CDP (R02024, EC 1.17.4.1). Catalysed by ribonucleoside-diphosphate reductase alpha chain: RL1945, nrdE; ribonucleoside-diphosphate reductase beta chain: nrdF.
(6) dCDP => dCTP. ATP + dCDP <=> ADP + dCTP (R02326, EC 2.7.4.6). Catalysed by nucleoside-diphosphate kinase: ndk.
(7) New starting compound: UDP => dUDP. dUDP + Thioredoxin disulfide + H2O <=> Thioredoxin + UDP (R02018, EC 1.17.4.1). Catalysed by ribonucleoside-diphosphate reductase alpha chain: RL1945, nrdE; ribonucleoside-diphosphate reductase beta chain: nrdF.
(8) dUDP => dUTP. ATP + dUDP <=> ADP + dUTP (R02331, EC 2.7.4.6). Catalysed by nucleoside-diphosphate kinase: ndk.

Guanine ribonucleotide degradation, GMP => Urate (module M00959, complete in this genome)
(1) GMP => Guanosine. GMP + H2O <=> Guanosine + Orthophosphate (R01227, EC 3.1.3.5). Catalysed by 5'/3'-nucleotidase: surE; 5'-nucleotidase / UDP-sugar diphosphatase: RL4075.
(2) Guanosine <=> Guanine. Guanosine + Orthophosphate <=> Guanine + alpha-D-Ribose 1-phosphate (R02147, EC 2.4.2.1). Catalysed by purine-nucleoside phosphorylase: punA; purine-nucleoside/S-methyl-5'-thioadenosine phosphorylase / adenosine deaminase: RL3465.
(3) Guanine => Xanthine. Guanine + H2O <=> Xanthine + Ammonia (R01676, EC 3.5.4.3). Catalysed by guanine deaminase: guaD (RL3577).
(4) Xanthine => Urate. Reaction R02103 (yagR, yagS, xdhA, xdhB, yagT), as in step 7 of module M00958.

De novo purine biosynthesis, PRPP + glutamine => IMP (module M00048, partly present)
(1) 5-Phospho-alpha-D-ribose 1-diphosphate + L-Glutamine => 5-Phosphoribosylamine. 5-Phosphoribosylamine + Diphosphate + L-Glutamate <=> L-Glutamine + 5-Phospho-alpha-D-ribose 1-diphosphate + H2O (R01072, EC 2.4.2.14). Catalysed by amidophosphoribosyltransferase: purF (RL1546).
(2) 5-Phosphoribosylamine => 5'-Phosphoribosylglycinamide. ATP + 5-Phosphoribosylamine + Glycine <=> ADP + Orthophosphate + 5'-Phosphoribosylglycinamide (R04144, EC 6.3.4.13). Catalysed by phosphoribosylamine---glycine ligase: purD (RL0947).
(3) 5'-Phosphoribosylglycinamide => 5'-Phosphoribosyl-N-formylglycinamide. 10-Formyltetrahydrofolate + 5'-Phosphoribosylglycinamide <=> Tetrahydrofolate + 5'-Phosphoribosyl-N-formylglycinamide (R04325, EC 2.1.2.2). Catalysed by phosphoribosylglycinamide formyltransferase 1: purN (RL1595).
(4) 5'-Phosphoribosyl-N-formylglycinamide => 2-(Formamido)-N1-(5'-phosphoribosyl)acetamidine. ATP + 5'-Phosphoribosyl-N-formylglycinamide + L-Glutamine + H2O <=> ADP + Orthophosphate + 2-(Formamido)-N1-(5'-phosphoribosyl)acetamidine + L-Glutamate (R04463, EC 6.3.5.3). Catalysed by phosphoribosylformylglycinamidine synthase subunit PurQ / glutaminase: purQ (RL2608); phosphoribosylformylglycinamidine synthase subunit PurL: purL (RL2612).
(5) 2-(Formamido)-N1-(5'-phosphoribosyl)acetamidine => Aminoimidazole ribotide. ATP + 2-(Formamido)-N1-(5'-phosphoribosyl)acetamidine <=> ADP + Orthophosphate + Aminoimidazole ribotide (R04208, EC 6.3.3.1). Catalysed by phosphoribosylformylglycinamidine cyclo-ligase: purM (RL1596).
(6) Aminoimidazole ribotide => 5-Carboxyamino-1-(5-phospho-D-ribosyl)imidazole. ATP + Aminoimidazole ribotide + HCO3- <=> ADP + Orthophosphate + 5-Carboxyamino-1-(5-phospho-D-ribosyl)imidazole (R07404, EC 6.3.4.18). Catalysed by 5-(carboxyamino)imidazole ribonucleotide synthase: purK (RL4045).
(7) 5-Carboxyamino-1-(5-phospho-D-ribosyl)imidazole <=> 1-(5-Phospho-D-ribosyl)-5-amino-4-imidazolecarboxylate (R07405, EC 5.4.99.18). Catalysed by 5-(carboxyamino)imidazole ribonucleotide mutase: purE (RL4044).
(8) 1-(5-Phospho-D-ribosyl)-5-amino-4-imidazolecarboxylate <=> 1-(5'-Phosphoribosyl)-5-amino-4-(N-succinocarboxamide)-imidazole. ATP + 1-(5-Phospho-D-ribosyl)-5-amino-4-imidazolecarboxylate + L-Aspartate <=> ADP + Orthophosphate + 1-(5'-Phosphoribosyl)-5-amino-4-(N-succinocarboxamide)-imidazole (R04591, EC 6.3.2.6). Catalysed by phosphoribosylaminoimidazole-succinocarboxamide synthase: purC1 (RL2606), purC2 (RL3872).
(9) 1-(5'-Phosphoribosyl)-5-amino-4-(N-succinocarboxamide)-imidazole <=> 1-(5'-Phosphoribosyl)-5-amino-4-imidazolecarboxamide. 1-(5'-Phosphoribosyl)-5-amino-4-(N-succinocarboxamide)-imidazole <=> Fumarate + 1-(5'-Phosphoribosyl)-5-amino-4-imidazolecarboxamide (R04559, EC 4.3.2.2). Catalysed by adenylosuccinate lyase: purB.
(10) 1-(5'-Phosphoribosyl)-5-amino-4-imidazolecarboxamide => 1-(5'-Phosphoribosyl)-5-formamido-4-imidazolecarboxamide. 10-Formyltetrahydrofolate + 1-(5'-Phosphoribosyl)-5-amino-4-imidazolecarboxamide <=> Tetrahydrofolate + 1-(5'-Phosphoribosyl)-5-formamido-4-imidazolecarboxamide (R04560, EC 2.1.2.3). Catalysed by phosphoribosylaminoimidazolecarboxamide formyltransferase / IMP cyclohydrolase: purH (RL4722).
(11) 1-(5'-Phosphoribosyl)-5-formamido-4-imidazolecarboxamide <=> IMP. IMP + H2O <=> 1-(5'-Phosphoribosyl)-5-formamido-4-imidazolecarboxamide (R01127, EC 3.5.4.10). Catalysed by phosphoribosylaminoimidazolecarboxamide formyltransferase / IMP cyclohydrolase: purH.

Purine degradation, xanthine => urea (module M00546, partly present)
(1) Xanthine => Urate. Reaction R02103 (yagR, yagS, xdhA, xdhB, yagT), as in step 7 of module M00958.
(2) Urate => 5-Hydroxyisourate. Urate + NADH + H+ + Oxygen <=> 5-Hydroxyisourate + NAD+ + H2O (R09514, EC 1.14.13.113). Catalysed by FAD-dependent urate hydroxylase: RL1041.
(3) 5-Hydroxyisourate => 5-Hydroxy-2-oxo-4-ureido-2,5-dihydro-1H-imidazole-5-carboxylate. 5-Hydroxyisourate + H2O <=> 5-Hydroxy-2-oxo-4-ureido-2,5-dihydro-1H-imidazole-5-carboxylate (R06601, EC 3.5.2.17). Catalysed by 5-hydroxyisourate hydrolase: RL3583.
(4) 5-Hydroxy-2-oxo-4-ureido-2,5-dihydro-1H-imidazole-5-carboxylate => (S)-Allantoin. Reaction R06604. No gene is listed for this step.
(5) (S)-Allantoin <=> Allantoate. (S)-Allantoin + H2O <=> Allantoate (R02425, EC 3.5.2.5). Catalysed by allantoinase: pucH (RL0368); allantoinase: RL3587.
(6) Allantoate <=> Urea. Reaction R02422. No gene is listed for this step.

Further reactions
* D-Ribose 5-phosphate => 5-Phospho-alpha-D-ribose 1-diphosphate. ATP + D-Ribose 5-phosphate <=> AMP + 5-Phospho-alpha-D-ribose 1-diphosphate (R01049, EC 2.7.6.1). Catalysed by ribose-phosphate pyrophosphokinase: prs (RL3468).
* 1-(5'-Phosphoribosyl)-5-amino-4-imidazolecarboxamide <=> 5-Amino-4-imidazolecarboxyamide. 1-(5'-Phosphoribosyl)-5-amino-4-imidazolecarboxamide + Diphosphate <=> 5-Amino-4-imidazolecarboxyamide + 5-Phospho-alpha-D-ribose 1-diphosphate (R04378, EC 2.4.2.7). Catalysed by adenine phosphoribosyltransferase: apt (RL3483).
* AMP => Adenine. AMP + H2O <=> Adenine + D-Ribose 5-phosphate (R00182, EC 3.2.2.4). Catalysed by AMP nucleosidase: amn (RL1478).
* Adenine => Hypoxanthine. Adenine + H2O <=> Hypoxanthine + Ammonia (R01244, EC 3.5.4.2). Catalysed by adenine deaminase: RL2014, ade1 (RL3541), ade3 (RL3883), ade2 (RL4472), ade (pRL90169).
* Hypoxanthine => IMP. IMP + Diphosphate <=> Hypoxanthine + 5-Phospho-alpha-D-ribose 1-diphosphate (R01132, EC 2.4.2.8). Catalysed by hypoxanthine phosphoribosyltransferase: hprT (RL4328).
* Adenine <=> Deoxyadenosine. Deoxyadenosine + Orthophosphate <=> Adenine + 2-Deoxy-D-ribose 1-phosphate (R02557, EC 2.4.2.1). Catalysed by purine-nucleoside phosphorylase: punA.
* dAMP <=> dADP. ATP + dAMP <=> ADP + dADP (R01547, EC 2.7.4.3). Catalysed by adenylate kinase: adk1, adk2.
* dAMP <=> Deoxyadenosine. dAMP + H2O <=> Deoxyadenosine + Orthophosphate (R02088, EC 3.1.3.5, 3.1.3.89). Catalysed by 5'/3'-nucleotidase: surE; 5'-nucleotidase: RL1524; 5'-nucleotidase / UDP-sugar diphosphatase: RL4075.
* Deoxyadenosine => Deoxyinosine. Deoxyadenosine + H2O <=> Deoxyinosine + Ammonia (R02556, EC 3.5.4.4). Catalysed by adenosine deaminase: RL0206.
* Deoxyinosine <=> Hypoxanthine. Deoxyinosine + Orthophosphate <=> Hypoxanthine + 2-Deoxy-D-ribose 1-phosphate (R02748, EC 2.4.2.1). Catalysed by purine-nucleoside phosphorylase: punA.
* AMP <=> Adenine. AMP + Diphosphate <=> Adenine + 5-Phospho-alpha-D-ribose 1-diphosphate (R00190, EC 2.4.2.7). Catalysed by adenine phosphoribosyltransferase: apt.
* Adenosine <=> Adenine. Adenosine + Orthophosphate <=> Adenine + alpha-D-Ribose 1-phosphate (R01561, EC 2.4.2.1). Catalysed by purine-nucleoside phosphorylase: punA; purine-nucleoside/S-methyl-5'-thioadenosine phosphorylase / adenosine deaminase: RL3465.
* Xanthine => Xanthosine 5'-phosphate. Xanthosine 5'-phosphate + Diphosphate <=> Xanthine + 5-Phospho-alpha-D-ribose 1-diphosphate (R02142, EC 2.4.2.22, 2.4.2.8). Catalysed by hypoxanthine phosphoribosyltransferase: hprT; xanthine phosphoribosyltransferase: gpt (RL1948).
* Xanthosine 5'-phosphate => Xanthosine. Xanthosine 5'-phosphate + H2O <=> Xanthosine + Orthophosphate (R02719, EC 3.1.3.5). Catalysed by 5'/3'-nucleotidase: surE; 5'-nucleotidase / UDP-sugar diphosphatase: RL4075.
* Xanthosine <=> Xanthine. Xanthosine + Orthophosphate <=> Xanthine + alpha-D-Ribose 1-phosphate (R02297, EC 2.4.2.1). Catalysed by purine-nucleoside phosphorylase: punA.
* (S)-Allantoin <=> (R)(-)-Allantoin (R03925, EC 5.1.99.3). Catalysed by allantoin racemase: hyuE (RL3367).
* (S)-Ureidoglycine => (S)-Ureidoglycolate. (S)-Ureidoglycine + H2O <=> (S)-Ureidoglycolate + Ammonia (R05554, EC 3.5.3.26). Catalysed by (S)-ureidoglycine aminohydrolase: pRL110462.
* (S)-Ureidoglycolate <=> Urea + Glyoxylate. (S)-Ureidoglycolate <=> Glyoxylate + Urea (R00776, EC 4.3.2.3). Catalysed by ureidoglycolate lyase: allA (RL3584).
* Urea => HCO3- + Ammonia. Urea + 2 H2O <=> HCO3- + 2 Ammonia (R13420, EC 3.5.1.5). Catalysed by urease subunit alpha: ureC (RL3731); urease subunit beta: ureB (RL3734); urease subunit gamma: ureA (RL3735).
* ATP => AMP. ATP + H2O <=> AMP + Diphosphate (R00087, EC 3.6.1.9). Catalysed by nucleoside triphosphate diphosphatase: RL2286.
* ATP => 3',5'-Cyclic AMP. ATP <=> 3',5'-Cyclic AMP + Diphosphate (R00089, EC 4.6.1.1). Catalysed by adenylate cyclase: cyaA1 (RL1602), cyaA9 (RL1331), cyaA4 (RL1187), RL2441, cyaA12 (RL2506), cyaA3 (RL4106), cyaA10 (RL2834), RL2873, cyaA6 (RL2951), RL2953, cyaA5 (RL3271), RL3166, cya1 (RL1224), RL0458, cyaA8 (RL4128), cyaB1 (RL4129), cyaB (RL4236), cyaA11 (RL4257), RL1127, pRL110055, pRL110066, pRL110185.
* Guanine => GMP. GMP + Diphosphate <=> Guanine + 5-Phospho-alpha-D-ribose 1-diphosphate (R01229, EC 2.4.2.22, 2.4.2.8). Catalysed by hypoxanthine phosphoribosyltransferase: hprT; xanthine phosphoribosyltransferase: gpt.
* dGTP => dGMP. dGTP + H2O <=> dGMP + Diphosphate (R01855, EC 3.6.1.-). Catalysed by XTP/dITP diphosphohydrolase: RL0378.
* dGMP <=> Deoxyguanosine. dGMP + H2O <=> Deoxyguanosine + Orthophosphate (R01968, EC 3.1.3.5, 3.1.3.89). Catalysed by 5'/3'-nucleotidase: surE; 5'-nucleotidase: RL1524; 5'-nucleotidase / UDP-sugar diphosphatase: RL4075.
* dGMP <=> dGDP. ATP + dGMP <=> ADP + dGDP (R02090, EC 2.7.4.8). Catalysed by guanylate kinase: gmk.
* N6-Succino-2-amino-2'-deoxyadenylate => dZMP. N6-Succino-2-amino-2'-deoxyadenylate <=> dZMP + Fumarate (R12851, EC 4.3.2.2). Catalysed by adenylosuccinate lyase: purB.
* dZMP => dZDP. dZMP + ATP <=> dZDP + ADP (R12852, EC 2.7.4.8). Catalysed by guanylate kinase: gmk.
* dZDP => dZTP. dZDP + ATP <=> dZTP + ADP (R12853, EC 2.7.4.6). Catalysed by nucleoside-diphosphate kinase: ndk.
* Deoxyguanosine <=> Guanine. Deoxyguanosine + Orthophosphate <=> Guanine + 2-Deoxy-D-ribose 1-phosphate (R01969, EC 2.4.2.1). Catalysed by purine-nucleoside phosphorylase: punA.
* dGTP => Deoxyguanosine. dGTP + H2O <=> Deoxyguanosine + Triphosphate (R01856, EC 3.1.5.1). Catalysed by dGTPase: dgt (RL2040).
* GTP => GMP. GTP + H2O <=> GMP + Diphosphate (R00426, EC 3.6.1.9). Catalysed by nucleoside triphosphate diphosphatase: RL2286.
* GTP => Guanosine 3'-diphosphate 5'-triphosphate. ATP + GTP <=> AMP + Guanosine 3'-diphosphate 5'-triphosphate (R00429, EC 2.7.6.5). Catalysed by GTP diphosphokinase / guanosine-3',5'-bis(diphosphate) 3'-diphosphatase: relA (RL1506).
* Guanosine 3'-diphosphate 5'-triphosphate <=> Guanosine 3',5'-bis(diphosphate). Guanosine 3'-diphosphate 5'-triphosphate + H2O <=> Guanosine 3',5'-bis(diphosphate) + Orthophosphate (R03409, EC 3.6.1.11, 3.6.1.40). Catalysed by exopolyphosphatase / guanosine-5'-triphosphate,3'-diphosphate pyrophosphatase: ppx (RL1600), RL0842.
* Guanosine 3',5'-bis(diphosphate) <=> GDP. Guanosine 3',5'-bis(diphosphate) + H2O <=> GDP + Diphosphate (R00336, EC 3.1.7.2). Catalysed by GTP diphosphokinase / guanosine-3',5'-bis(diphosphate) 3'-diphosphatase: relA.
* GTP => 3',5'-Cyclic GMP. GTP <=> 3',5'-Cyclic GMP + Diphosphate (R00434, EC 4.6.1.1). Catalysed by adenylate cyclase: cyaA1, cyaA9, cyaA4, RL2441, cyaA12, cyaA3, cyaA10, RL2873, cyaA6, RL2953, cyaA5, RL3166, cya1, RL0458, cyaA8, cyaB1, cyaB, cyaA11, RL1127, pRL110055, pRL110066, pRL110185.
* IDP <=> ITP. ATP + IDP <=> ADP + ITP (R00722, EC 2.7.4.6). Catalysed by nucleoside-diphosphate kinase: ndk.
* ITP => IMP. ITP + H2O <=> IMP + Diphosphate (R00720, EC 3.6.1.66). Catalysed by XTP/dITP diphosphohydrolase: RL0378; nucleoside triphosphate diphosphatase: RL2286.
* ADP-ribose => D-Ribose 5-phosphate. ADP-ribose + H2O <=> AMP + D-Ribose 5-phosphate (R01054, EC 3.6.1.13, 3.6.1.-). Catalysed by ADP-ribose diphosphatase: nudF (RL1593).
* alpha-D-Ribose 1-phosphate <=> D-Ribose 5-phosphate (R01057, EC 5.4.2.2, 5.4.2.7). Catalysed by phosphoglucomutase: pgm (RL4118); phosphopentomutase: deoB (RL0207).
* XTP => Xanthosine 5'-phosphate. XTP + H2O <=> Xanthosine 5'-phosphate + Diphosphate (R02720, EC 3.6.1.66). Catalysed by XTP/dITP diphosphohydrolase: RL0378.
* dIDP <=> dITP. ATP + dIDP <=> ADP + dITP (R03530, EC 2.7.4.6). Catalysed by nucleoside-diphosphate kinase: ndk.
* dITP => 2'-Deoxyinosine 5'-phosphate. dITP + H2O <=> 2'-Deoxyinosine 5'-phosphate + Diphosphate (R03531, EC 3.6.1.66). Catalysed by XTP/dITP diphosphohydrolase: RL0378.
* 2',3'-Cyclic AMP => 3'-AMP. 2',3'-Cyclic AMP + H2O <=> 3'-AMP (R03537, EC 3.1.4.16). Catalysed by 2',3'-cyclic-nucleotide 2'-phosphodiesterase / 3'-nucleotidase: cpdB (RL1961); 2',3'-cyclic-nucleotide 2'-phosphodiesterase: RL3980.
* 3'-AMP => Adenosine. 3'-AMP + H2O <=> Adenosine + Orthophosphate (R01562, EC 3.1.3.6). Catalysed by 2',3'-cyclic-nucleotide 2'-phosphodiesterase / 3'-nucleotidase: cpdB; 5'/3'-nucleotidase: surE.
* 2',3'-Cyclic GMP => Guanosine 3'-phosphate. 2',3'-Cyclic GMP + H2O <=> Guanosine 3'-phosphate (R05135, EC 3.1.4.16). Catalysed by 2',3'-cyclic-nucleotide 2'-phosphodiesterase / 3'-nucleotidase: cpdB; 2',3'-cyclic-nucleotide 2'-phosphodiesterase: RL3980.
* Guanosine 3'-phosphate => Guanosine. Guanosine 3'-phosphate + H2O <=> Guanosine + Orthophosphate (R02148, EC 3.1.3.6). Catalysed by 2',3'-cyclic-nucleotide 2'-phosphodiesterase / 3'-nucleotidase: cpdB; 5'/3'-nucleotidase: surE.
* Sulfate => Adenylyl sulfate. ATP + Sulfate <=> Diphosphate + Adenylyl sulfate (R00529, EC 2.7.7.4). Catalysed by sulfate adenylyltransferase subunit 1: cysN (RL1260); sulfate adenylyltransferase subunit 2: cysD (RL1261).

Modules complete in this genome
* Adenine ribonucleotide biosynthesis, IMP => ADP,ATP (M00049)
* Guanine ribonucleotide biosynthesis, IMP => GDP,GTP (M00050)
* Deoxyribonucleotide biosynthesis, ADP/GDP/CDP/UDP => dATP/dGTP/dCTP/dUTP (M00053)
* PRPP biosynthesis, ribose-5P => PRPP (M00005)
* Guanine ribonucleotide degradation, GMP => Urate (M00959)
* Adenine ribonucleotide degradation, AMP => Urate (M00958)
